A KEGG organism pathway
Organism: Arachis duranensis (Eukaryotes > Plants > Eudicots > Pea family)
Derived from the reference map by orthology, which does not show that the pathway is active here.
Only part of this genome's gene assignments is listed here.

## Reaction sequence 1
1. alpha-D-Glucose => alpha-D-Glucose 6-phosphate. ATP + alpha-D-Glucose <=> ADP + alpha-D-Glucose 6-phosphate (R01786, EC 2.7.1.1). Catalysed by hexokinase: 107464089, 107477301, 107478574, 107482710, 107488388, 107490326, 107493256.
2. alpha-D-Glucose 6-phosphate <=> D-Fructose 6-phosphate (R13199, EC 5.3.1.9). Catalysed by glucose-6-phosphate isomerase: 107460932, 107471043.
3. D-Fructose 6-phosphate => D-Fructose 1,6-bisphosphate. ATP + D-Fructose 6-phosphate <=> ADP + D-Fructose 1,6-bisphosphate (R00756, EC 2.7.1.11). Catalysed by 6-phosphofructokinase 1: 107458977, 107461045, 107465861, 107466571, 107467792, 107478558, 107481151, 107487064, 107490169.
4. D-Fructose 1,6-bisphosphate <=> Glycerone phosphate + D-Glyceraldehyde 3-phosphate (R01068, EC 4.1.2.13). Catalysed by fructose-bisphosphate aldolase, class I: 107458442, 107467401, 107476218, 107476624, 107493910, 107496193.
5. Glycerone phosphate <=> D-Glyceraldehyde 3-phosphate. D-Glyceraldehyde 3-phosphate <=> Glycerone phosphate (R01015, EC 5.3.1.1). Catalysed by triosephosphate isomerase (TIM): 107461614, 107493775.
6. D-Glyceraldehyde 3-phosphate <=> 3-Phospho-D-glyceroyl phosphate. D-Glyceraldehyde 3-phosphate + Orthophosphate + NAD+ <=> 3-Phospho-D-glyceroyl phosphate + NADH + H+ (R01061, EC 1.2.1.12). Catalysed by glyceraldehyde 3-phosphate dehydrogenase (phosphorylating): 107458719, 107468929, 107478858, 107494853, 110275681.
7. 3-Phospho-D-glyceroyl phosphate <=> 3-Phospho-D-glycerate. ATP + 3-Phospho-D-glycerate <=> ADP + 3-Phospho-D-glyceroyl phosphate (R01512, EC 2.7.2.3). Catalysed by phosphoglycerate kinase: 107458689, 107471501, 107472154.
8. 3-Phospho-D-glycerate <=> 2-Phospho-D-glycerate. 2-Phospho-D-glycerate <=> 3-Phospho-D-glycerate (R01518, EC 5.4.2.11, 5.4.2.12). Catalysed by 2,3-bisphosphoglycerate-dependent phosphoglycerate mutase: 107460805, 107480460; 2,3-bisphosphoglycerate-independent phosphoglycerate mutase: 107485416; 2,3-bisphosphoglycerate-dependent phosphoglycerate mutase: 107477457.
9. 2-Phospho-D-glycerate <=> Phosphoenolpyruvate. 2-Phospho-D-glycerate <=> Phosphoenolpyruvate + H2O (R00658, EC 4.2.1.11). Catalysed by enolase 1/2/3: 107470932, 107489678, 107493803, 107496090.
10. Phosphoenolpyruvate => Pyruvate. ATP + Pyruvate <=> ADP + Phosphoenolpyruvate (R00200, EC 2.7.1.40). Catalysed by pyruvate kinase: 107463659, 107466105, 107466704, 107466811, 107476229, 107477539, 107483959, 107487576, 107488662, 107489972, 107491078, 107493777.

## Reaction sequence 2
1. Oxaloacetate => Phosphoenolpyruvate. ATP + Oxaloacetate <=> ADP + Phosphoenolpyruvate + CO2 (R00341, EC 4.1.1.49). Catalysed by phosphoenolpyruvate carboxykinase (ATP): 107461046, 107487214.
2. Phosphoenolpyruvate <=> 2-Phospho-D-glycerate. Reaction R00658 (107470932, 107489678, 107493803, 107496090), as in step 9 of reaction sequence 1.
3. 2-Phospho-D-glycerate <=> 3-Phospho-D-glycerate. Reaction R01518 (107460805, 107480460, 107485416, 107477457), as in step 8 of reaction sequence 1.
4. 3-Phospho-D-glycerate <=> 3-Phospho-D-glyceroyl phosphate. Reaction R01512 (107458689, 107471501, 107472154), as in step 7 of reaction sequence 1.
5. 3-Phospho-D-glyceroyl phosphate <=> D-Glyceraldehyde 3-phosphate. Reaction R01061 (107458719, 107468929, 107478858, 107494853, 110275681), as in step 6 of reaction sequence 1.
6. D-Glyceraldehyde 3-phosphate <=> Glycerone phosphate. Reaction R01015 (107461614, 107493775), as in step 5 of reaction sequence 1.
7. Glycerone phosphate + D-Glyceraldehyde 3-phosphate <=> D-Fructose 1,6-bisphosphate. Reaction R01068 (107458442, 107467401, 107476218, 107476624, 107493910, 107496193), as in step 4 of reaction sequence 1.
8. D-Fructose 1,6-bisphosphate => D-Fructose 6-phosphate. D-Fructose 1,6-bisphosphate + H2O <=> D-Fructose 6-phosphate + Orthophosphate (R00762, EC 3.1.3.11). Catalysed by fructose-1,6-bisphosphatase I: 107467878, 107468497, 107480475, 107484623, 107491631.

## Reaction sequence 3
1. Pyruvate + Thiamin diphosphate => 2-(alpha-Hydroxyethyl)thiamine diphosphate. Pyruvate + Thiamin diphosphate <=> 2-(alpha-Hydroxyethyl)thiamine diphosphate + CO2 (R00014, EC 1.2.4.1, 4.1.1.1). Catalysed by pyruvate dehydrogenase E1 component subunit alpha: 107473065, 107481273, 107488997, 107491901; pyruvate dehydrogenase E1 component subunit beta: 107465059, 107468168, 107482018, 107485714; pyruvate decarboxylase: 107468273, 107475323, 107484990.
2. 2-(alpha-Hydroxyethyl)thiamine diphosphate + Enzyme N6-(lipoyl)lysine <=> [Dihydrolipoyllysine-residue acetyltransferase] S-acetyldihydrolipoyllysine + Thiamin diphosphate (R03270, EC 1.2.4.1). Catalysed by pyruvate dehydrogenase E1 component subunit alpha: 107473065, 107481273, 107488997, 107491901; pyruvate dehydrogenase E1 component subunit beta: 107465059, 107468168, 107482018, 107485714.
3. [Dihydrolipoyllysine-residue acetyltransferase] S-acetyldihydrolipoyllysine <=> Acetyl-CoA + Enzyme N6-(dihydrolipoyl)lysine. Acetyl-CoA + Enzyme N6-(dihydrolipoyl)lysine <=> CoA + [Dihydrolipoyllysine-residue acetyltransferase] S-acetyldihydrolipoyllysine (R02569, EC 2.3.1.12). Catalysed by pyruvate dehydrogenase E2 component (dihydrolipoyllysine-residue acetyltransferase): 107464762, 107466699, 107467488, 107467865.
  Alternative to steps 1-3: Pyruvate => Acetyl-CoA. Pyruvate + CoA + NAD+ <=> Acetyl-CoA + CO2 + NADH + H+ (R00209, EC 1.2.1.104). Catalysed by pyruvate dehydrogenase E1 component subunit alpha: 107473065, 107481273, 107488997, 107491901; pyruvate dehydrogenase E1 component subunit beta: 107465059, 107468168, 107482018, 107485714; dihydrolipoyl dehydrogenase: 107462497, 107463020; pyruvate dehydrogenase E2 component (dihydrolipoyllysine-residue acetyltransferase): 107464762, 107466699, 107467488, 107467865.
4. Enzyme N6-(dihydrolipoyl)lysine <=> Enzyme N6-(lipoyl)lysine. Enzyme N6-(dihydrolipoyl)lysine + NAD+ <=> Enzyme N6-(lipoyl)lysine + NADH + H+ (R07618, EC 1.8.1.4). Catalysed by dihydrolipoyl dehydrogenase: 107462497, 107463020.

## Further reactions
  alpha-D-Glucose <=> beta-D-Glucose (R01602, EC 5.1.3.3). Catalysed by aldose 1-epimerase: 107471199, 107471733, 107486735, 107490633.
  beta-D-Glucose => beta-D-Glucose 6-phosphate. ATP + beta-D-Glucose <=> ADP + beta-D-Glucose 6-phosphate (R01600, EC 2.7.1.1). Catalysed by hexokinase: 107464089, 107477301, 107478574, 107482710, 107488388, 107490326, 107493256.
  alpha-D-Glucose 6-phosphate <=> beta-D-Glucose 6-phosphate (R02739, EC 5.1.3.15, 5.3.1.9). Catalysed by glucose-6-phosphate 1-epimerase: 107460294, 107479316, 107482506, 107483829, 107487974, 107488302, 107490002; glucose-6-phosphate isomerase: 107460932, 107471043.
  alpha-D-Glucose 6-phosphate <=> beta-D-Fructose 6-phosphate (R02740, EC 5.3.1.9). Catalysed by glucose-6-phosphate isomerase: 107460932, 107471043.
  D-Fructose 6-phosphate <=> D-Fructose 1,6-bisphosphate. Diphosphate + D-Fructose 6-phosphate <=> Orthophosphate + D-Fructose 1,6-bisphosphate (R00764, EC 2.7.1.90). Catalysed by diphosphate-dependent phosphofructokinase: 107466402, 107471887, 107482849, 107482964.
  D-Glyceraldehyde 3-phosphate => 3-Phospho-D-glycerate. D-Glyceraldehyde 3-phosphate + NADP+ + H2O <=> 3-Phospho-D-glycerate + NADPH + H+ (R01058, EC 1.2.1.9). Catalysed by glyceraldehyde-3-phosphate dehydrogenase (NADP+): 107459095, 107495583.
  2,3-Bisphospho-D-glycerate => 2-Phospho-D-glycerate. 2,3-Bisphospho-D-glycerate + H2O <=> 2-Phospho-D-glycerate + Orthophosphate (R09532, EC 3.1.3.80). Catalysed by multiple inositol-polyphosphate phosphatase / 2,3-bisphosphoglycerate 3-phosphatase: 107471196.
  Pyruvate <=> Phosphoenolpyruvate. ATP + Pyruvate + Orthophosphate <=> AMP + Phosphoenolpyruvate + Diphosphate (R00206, EC 2.7.9.1). Catalysed by pyruvate, orthophosphate dikinase: 107465035, 107465112.
  Acetate => Acetyl-CoA. ATP + Acetate + CoA <=> AMP + Diphosphate + Acetyl-CoA (R00235, EC 6.2.1.1). Catalysed by acetyl-CoA synthetase: 107494571; acetate/butyrate---CoA ligase: 107463059.
  2-(alpha-Hydroxyethyl)thiamine diphosphate => Acetaldehyde. Acetaldehyde + Thiamin diphosphate <=> 2-(alpha-Hydroxyethyl)thiamine diphosphate (R00755, EC 4.1.1.1). Catalysed by pyruvate decarboxylase: 107468273, 107475323, 107484990.
  Acetaldehyde <=> Acetate. Acetaldehyde + NAD+ + H2O <=> Acetate + NADH + H+ (R00710, EC 1.2.1.3). Catalysed by aldehyde dehydrogenase (NAD+): 107460296, 107460705, 107461375, 107463230, 107476800, 107478472, 107479501, 107480197, 107481311, 107490801, 107492283; aldehyde dehydrogenase family 7 member A1: 107479115.
  (S)-Lactate <=> Pyruvate. (S)-Lactate + NAD+ <=> Pyruvate + NADH + H+ (R00703, EC 1.1.1.27). Catalysed by L-lactate dehydrogenase: 107485794, 107488116.
  Ethanol <=> Acetaldehyde. Ethanol + NADP+ <=> Acetaldehyde + NADPH + H+ (R00746, EC 1.1.1.2). Catalysed by alcohol dehydrogenase (NADP+): 107475044, 107475045, 107475046, 107475049, 107475050, 107484571, 107484573, 107495087.
  Ethanol <=> Acetaldehyde. Ethanol + NAD+ <=> Acetaldehyde + NADH + H+ (R00754, EC 1.1.1.1). Catalysed by alcohol dehydrogenase: 107484901, 107489845; S-(hydroxymethyl)glutathione dehydrogenase / alcohol dehydrogenase: 107460908, 107464502, 107473932, 107476584, 107477376, 107477377, 107477379, 107477380, 107485381, 107491708, 107496714, 107496715; alcohol dehydrogenase class-P: 107460603, 107461402, 107468070, 107470395, 107474850, 107474854.
  D-Glucose 1-phosphate <=> alpha-D-Glucose 6-phosphate (R00959, EC 5.4.2.2). Catalysed by phosphoglucomutase: 107466984, 107491347.

Name of this pathway: Glycolysis / Gluconeogenesis - Arachis duranensis
KEGG pathway adu00010
Class: Metabolism > Carbohydrate metabolism

Glycolysis is the process of converting glucose into pyruvate and generating small amounts of ATP (energy) and NADH (reducing power). It is a central pathway that produces important precursor metabolites: six-carbon compounds of glucose-6P and fructose-6P and three-carbon compounds of glycerone-P, glyceraldehyde-3P, glycerate-3P, phosphoenolpyruvate, and pyruvate. Acetyl-CoA, another important precursor metabolite, is produced by oxidative decarboxylation of pyruvate. When the enzyme genes of this pathway are examined in completely sequenced genomes, the reaction steps of three-carbon compounds from glycerone-P to pyruvate form a conserved core module, which is found in almost all organisms and which sometimes contains operon structures in bacterial genomes. Gluconeogenesis is a synthesis pathway of glucose from noncarbohydrate precursors. It is essentially a reversal of glycolysis with minor variations of alternative paths.

## Modules complete in this genome
  Glycolysis, core module involving three-carbon compounds (M00002)
  Gluconeogenesis, oxaloacetate => fructose-6P (M00003)
  Glycolysis (Embden-Meyerhof pathway), glucose => pyruvate (M00001)
  Pyruvate oxidation, pyruvate => acetyl-CoA (M00307)
